Organism: Streptomyces tirandamycinicus. Proteins placed by automatic annotation (unreviewed entries).

Sub-pathway: UDP from UMP (UMPK route)
Step 1 of 1: UMP kinase (EC 2.7.4.22). Genes: pyrH (DDW44_22285, A0A2S1T3E7)
  UMP + ATP = UDP + ADP [RHEA:24400]

Sub-pathway: CTP from UDP
Step 2 of 2: CTP synthase (glutamine hydrolyzing) (EC 6.3.4.2). Genes: pyrG (DDW44_07275, A0A2S1SQC0)
  UTP + L-glutamine + ATP + H2O = CTP + L-glutamate + ADP + phosphate + 2 H(+) [RHEA:26426]
  UTP + NH4(+) + ATP = CTP + ADP + phosphate + 2 H(+) [RHEA:16597]
  L-glutamine + H2O = L-glutamate + NH4(+) [RHEA:15889]

Pathway: CTP biosynthesis via de novo pathway (pyrimidine metabolism) in Streptomyces tirandamycinicus.
